Organism: Thermomonas brevis KACC 16975, genome GCF_014395425.1 (Gammaproteobacteria); 11 of 21 orthologous groups of one pathway present.

- TufA, Translation elongation factor EF-Tu, a GTPase (COG0050): H9L17_RS12025 (WP_187569674.1, 396 aa)
- Pth, Peptidyl-tRNA hydrolase (COG0193; EC 3.1.1.29): H9L17_RS12000 (WP_187569672.1, 194 aa)
- PrfA, Protein chain release factor RF1 (COG0216): H9L17_RS11960 (WP_187569665.1, 361 aa)
- Efp, Translation elongation factor P (EF-P)/translation initiation factor 5A (eIF-5A) (COG0231): H9L17_RS02370 (WP_187570781.1, 188 aa), H9L17_RS14820 (WP_187570180.1, 188 aa)
- Tsf, Translation elongation factor EF-Ts (COG0264): H9L17_RS03895 (WP_187571051.1, 293 aa)
- InfC, Translation initiation factor IF-3 (COG0290): H9L17_RS13120 (WP_246455230.1, 174 aa)
- InfA, Translation initiation factor IF-1 (COG0361): H9L17_RS15310 (WP_028839405.1, 72 aa)
- FusA, Translation elongation factor EF-G, a GTPase (COG0480): H9L17_RS12085 (WP_187569684.1, 707 aa), H9L17_RS13485 (WP_187569936.1, 682 aa)
- InfB, Translation initiation factor IF-2, a GTPase (COG0532): H9L17_RS01875 (WP_187570692.1, 869 aa)
- PrfB, Protein chain release factor PrfB (COG1186): H9L17_RS00240 (WP_187570425.1, 375 aa), H9L17_RS09925 (WP_187569306.1, 137 aa)
- PrfC, Peptide chain release factor RF-3 (COG4108): H9L17_RS05270 (WP_187571295.1, 533 aa)
Not found in this genome: SUI1 (COG0023), SUI2 (COG1093), GCD2 (COG1184), eRF1 (COG1503), GCD7 (COG1601), TIF6 (COG1976), EFB1 (COG2092), SelB (COG3276), TEF1 (COG5256), GCD11 (COG5257)

Pathway or system: Translation factors.
